Murein Recycling in Clostridium caminithermale DSM 15212
Subsystem of EMBL GEMs Clostridium caminithermale DSM 15212, a genome-scale metabolic model of Clostridium caminithermale DSM 15212. It holds 19 reactions and 21 genes.
The model file names no subsystems; reactions are grouped by the subsystem or pathway that their identifiers have in BiGG, VMH, KEGG or MetaCyc, so a group may be only a fragment of its pathway.

reaction | equation | compartment | EC | gene rule | PMID
Murein D,D-endopeptidase (murein4px4p) (periplasm) | H2O + Two disacharide linked murein units, tetrapeptide corsslinked tetrapeptide (A2pm->D-ala) (middle of chain) -> Two linked disacharide tetrapeptide murein units (uncrosslinked, middle of chain) | periplasm | - | - | -
Murein lytic transglycosylase (murein4p4p) (periplasm) | Two linked disacharide tetrapeptide murein units (uncrosslinked, middle of chain) -> 2 N-Acetyl-D-glucosamine(anhydrous)N-Acetylmuramyl-tetrapeptide | periplasm | - | WP_073153390.1 or WP_084111771.1 | -
N-Acetyl-D-glucosamine(anhydrous)N-Acetylmuramyl-tetrapeptide amidase (periplasm) | N-Acetyl-D-glucosamine(anhydrous)N-Acetylmuramyl-tetrapeptide + H2O -> L-alanine-D-glutamate-meso-2,6-diaminoheptanedioate-D-alanine + N-Acetyl-D-glucosamine(anhydrous)N-Acetylmuramic acid | periplasm | - | WP_073147144.1 or WP_073149226.1 | -
Tetrapeptide (LalaDgluMdapDala) transport via ABC system (periplasm) | ATP [cytosol] + H2O [cytosol] + L-alanine-D-glutamate-meso-2,6-diaminoheptanedioate-D-alanine [periplasm] -> L-alanine-D-glutamate-meso-2,6-diaminoheptanedioate-D-alanine [cytosol] + ADP [cytosol] + H+ [cytosol] + Phosphate [cytosol] | several | - | (WP_073146791.1 and WP_073147249.1 and WP_073147251.1 and WP_073149206.1 and WP_073149212.1) or (WP_073146791.1 and WP_073147249.1 and WP_073147251.1 and WP_073149206.1 and WP_073149214.1) or (WP_073146791.1 and WP_073147251.1 and WP_073149206.1 and WP_073149214.1 and WP_073149242.1) or (WP_073147249.1 and WP_073147251.1 and WP_073149206.1 and WP_073149214.1 and WP_073149244.1) | -
Tetrapeptide L,D-carboxypeptidase | L-alanine-D-glutamate-meso-2,6-diaminoheptanedioate-D-alanine + H2O -> L-alanine-D-glutamate-meso-2,6-diaminoheptanedioate + D-Alanine | cytosol | - | WP_073150048.1 | -
L-alanyl-gamma-D-glutamyl-meso-diaminopimelate hydrolase | L-alanine-D-glutamate-meso-2,6-diaminoheptanedioate + H2O -> Meso-2,6-Diaminoheptanedioate + L-alanine-D-glutamate | cytosol | - | - | -
L-alanyl-gamma-glutamate epimerase | L-alanine-D-glutamate <-> L-alanine-L-glutamate | cytosol | 5.1.1.20 | - | -
L-alanyl-gamma-L-glutamate peptidase | L-alanine-L-glutamate + H2O -> L-Alanine + L-Glutamate | cytosol | 3.4.13.18 | WP_073153287.1 | -
UDP-N-acetylmuramate:L-alanyl-gamma-D-glutamyl-meso-diaminopimelate ligase | L-alanine-D-glutamate-meso-2,6-diaminoheptanedioate + ATP + UDP-N-acetylmuramate -> ADP + H+ + Phosphate + UDP-N-acetylmuramoyl-L-alanyl-D-gamma-glutamyl-meso-2,6-diaminopimelate | cytosol | - | - | -
GlcNAc-anhMurNAc tetrapeptide transport in via proton symport (periplasm) | N-Acetyl-D-glucosamine(anhydrous)N-Acetylmuramyl-tetrapeptide [periplasm] + H+ [periplasm] -> N-Acetyl-D-glucosamine(anhydrous)N-Acetylmuramyl-tetrapeptide [cytosol] + H+ [cytosol] | several | - | - | -
N-Acetyl-D-glucosamine(anhydrous)N-Acetylmuramyl-tetrapeptide beta -1,4-N-acetylglucosaminidase | N-Acetyl-D-glucosamine(anhydrous)N-Acetylmuramyl-tetrapeptide + H2O -> N-Acetyl-D-glucosamine + 1,6-anhydrous-N-Acetylmuramyl-tetrapeptide | cytosol | - | - | -
N-acetylglucosamine kinase | N-Acetyl-D-glucosamine + ATP -> N-Acetyl-D-glucosamine 6-phosphate + ADP + H+ | cytosol | 2.7.1.59 | - | -
Anhydrous-N-Acetylmuramyl-tetrapeptide L,D-carboxypeptidase | 1,6-anhydrous-N-Acetylmuramyl-tetrapeptide + H2O -> D-Alanine + 1,6-anhydrous-N-Acetylmuramyl-tripeptide | cytosol | - | WP_073150048.1 | -
Anhydrous-N-Acetylmuramyl-tripeptide amidase | 1,6-anhydrous-N-Acetylmuramyl-tripeptide + H2O -> L-alanine-D-glutamate-meso-2,6-diaminoheptanedioate + 1,6-anhydrous-N-Acetylmuramate | cytosol | - | WP_073147144.1 | -
1,6-anhydrous-N-Acetylmuramate kinase | 1,6-anhydrous-N-Acetylmuramate + ATP + H2O -> N-acetylmuramate 6-phosphate + ADP + H+ | cytosol | - | WP_073153205.1 | -
Murein L,D-endopeptidase (murein3px3p) (periplasm) | H2O + Two disacharide linked murein units, tripeptide crosslinked tripeptide (A2pm->A2pm) (middle of chain) -> Two linked disacharide tripeptide murein units (uncrosslinked, middle of chain) | periplasm | - | WP_073146832.1 or WP_073152220.1 or WP_084111850.1 or WP_084111852.1 or WP_084112003.1 | -
Murein lytic transglycosylase (murein3p3p) (periplasm) | Two linked disacharide tripeptide murein units (uncrosslinked, middle of chain) -> 2 N-Acetyl-D-glucosamine(anhydrous)N-Acetylmuramyl-tripeptide | periplasm | - | WP_073153390.1 or WP_084111771.1 | -
N-Acetyl-D-glucosamine(anhydrous)N-Acetylmuramyl-tripeptide amidase (periplasm) | N-Acetyl-D-glucosamine(anhydrous)N-Acetylmuramyl-tripeptide + H2O -> L-alanine-D-glutamate-meso-2,6-diaminoheptanedioate + N-Acetyl-D-glucosamine(anhydrous)N-Acetylmuramic acid | periplasm | - | WP_073147144.1 or WP_073149226.1 | -
Tripeptide (LalaDgluMdap) transport via ABC system (periplasm) | ATP [cytosol] + H2O [cytosol] + L-alanine-D-glutamate-meso-2,6-diaminoheptanedioate [periplasm] -> L-alanine-D-glutamate-meso-2,6-diaminoheptanedioate [cytosol] + ADP [cytosol] + H+ [cytosol] + Phosphate [cytosol] | several | - | (WP_073146611.1 and WP_073146791.1 and WP_073147249.1 and WP_073147251.1 and WP_073149206.1) or (WP_073146611.1 and WP_073146791.1 and WP_073147251.1 and WP_073149206.1 and WP_073149242.1) or (WP_073146611.1 and WP_073147249.1 and WP_073147251.1 and WP_073149206.1 and WP_073149244.1) | -